Pathway: Amino sugar and nucleotide sugar metabolism - Lapidilactobacillus dextrinicus
KEGG pathway ldx00520
Organism: Lapidilactobacillus dextrinicus (Prokaryotes > Bacteria > Bacilli > Lapidilactobacillus)
Genes are placed on KEGG's reference pathway by orthology. The organism may not use every step.
Only part of this genome's gene assignments is listed here.
Class: Metabolism > Glycan biosynthesis and metabolism

## UDP-MurNAc biosynthesis, Fru-6P => UDP-MurNAc (module M00995, complete in this genome)
1. D-Fructose 6-phosphate => D-Glucosamine 6-phosphate. L-Glutamine + D-Fructose 6-phosphate <=> L-Glutamate + D-Glucosamine 6-phosphate (R00768, EC 2.6.1.16). Catalysed by glutamine---fructose-6-phosphate transaminase (isomerizing): glmS (LH506_03920).
2. D-Glucosamine 6-phosphate <=> alpha-D-Glucosamine 1-phosphate. alpha-D-Glucosamine 1-phosphate <=> D-Glucosamine 6-phosphate (R02060, EC 5.4.2.10). Catalysed by phosphoglucosamine mutase: LH506_03915.
3. alpha-D-Glucosamine 1-phosphate => N-Acetyl-alpha-D-glucosamine 1-phosphate. Acetyl-CoA + alpha-D-Glucosamine 1-phosphate <=> CoA + N-Acetyl-alpha-D-glucosamine 1-phosphate (R05332, EC 2.3.1.157). Catalysed by bifunctional UDP-N-acetylglucosamine pyrophosphorylase / glucosamine-1-phosphate N-acetyltransferase: glmU (LH506_02670).
4. N-Acetyl-alpha-D-glucosamine 1-phosphate => UDP-N-acetyl-alpha-D-glucosamine. UTP + N-Acetyl-alpha-D-glucosamine 1-phosphate <=> Diphosphate + UDP-N-acetyl-alpha-D-glucosamine (R00416, EC 2.7.7.23). Catalysed by bifunctional UDP-N-acetylglucosamine pyrophosphorylase / glucosamine-1-phosphate N-acetyltransferase: glmU.
5. UDP-N-acetyl-alpha-D-glucosamine => UDP-N-acetyl-3-(1-carboxyvinyl)-D-glucosamine. Phosphoenolpyruvate + UDP-N-acetyl-alpha-D-glucosamine <=> UDP-N-acetyl-3-(1-carboxyvinyl)-D-glucosamine + Orthophosphate (R00660, EC 2.5.1.7). Catalysed by UDP-N-acetylglucosamine 1-carboxyvinyltransferase: murA (LH506_02270), LH506_02705.
6. UDP-N-acetyl-3-(1-carboxyvinyl)-D-glucosamine => UDP-N-acetylmuramate. UDP-N-acetylmuramate + NAD+ <=> UDP-N-acetyl-3-(1-carboxyvinyl)-D-glucosamine + NADH + H+ (R03191, EC 1.3.1.98). Catalysed by UDP-N-acetylmuramate dehydrogenase: murB (LH506_03870). Alternatively: UDP-N-acetylmuramate + NADP+ <=> UDP-N-acetyl-3-(1-carboxyvinyl)-D-glucosamine + NADPH + H+ (R03192, EC 1.3.1.98). Catalysed by UDP-N-acetylmuramate dehydrogenase: murB.

## UDP-Glc biosynthesis, Glc => UDP-Glc (module M00549, complete in this genome)
1. alpha-D-Glucose => alpha-D-Glucose 6-phosphate. ATP + alpha-D-Glucose <=> ADP + alpha-D-Glucose 6-phosphate (R01786, EC 2.7.1.2). Catalysed by glucokinase: LH506_06360.
2. alpha-D-Glucose 6-phosphate <=> D-Glucose 1-phosphate. D-Glucose 1-phosphate <=> alpha-D-Glucose 6-phosphate (R00959, EC 5.4.2.2). Catalysed by phosphoglucomutase: LH506_01045.
3. D-Glucose 1-phosphate <=> UDP-glucose. UTP + D-Glucose 1-phosphate <=> Diphosphate + UDP-glucose (R00289, EC 2.7.7.9). Catalysed by UTP--glucose-1-phosphate uridylyltransferase: galU (LH506_01185).

## UDP-Gal biosynthesis, Gal => UDP-Gal (module M00554, complete in this genome)
1. alpha-D-Galactose => alpha-D-Galactose 1-phosphate. ATP + alpha-D-Galactose <=> ADP + alpha-D-Galactose 1-phosphate (R01092, EC 2.7.1.6). Catalysed by galactokinase: LH506_08100.
2. alpha-D-Galactose 1-phosphate <=> UDP-alpha-D-galactose. UDP-glucose + alpha-D-Galactose 1-phosphate <=> D-Glucose 1-phosphate + UDP-alpha-D-galactose (R00955, EC 2.7.7.12). Catalysed by UDPglucose--hexose-1-phosphate uridylyltransferase: LH506_08095.

## Further reactions
* 1,6-Anhydro-N-acetyl-beta-muramate => N-Acetylmuramic acid 6-phosphate. ATP + 1,6-Anhydro-N-acetyl-beta-muramate + H2O <=> ADP + N-Acetylmuramic acid 6-phosphate (R12755, EC 2.7.1.170). Catalysed by anhydro-N-acetylmuramic acid kinase: LH506_00540.
* D-Fructose 6-phosphate <=> D-Mannose 6-phosphate. D-Mannose 6-phosphate <=> D-Fructose 6-phosphate (R00772, EC 5.3.1.8). Catalysed by mannose-6-phosphate isomerase: manA (LH506_00195).
* UDP-glucose <=> UDP-alpha-D-galactose (R00291, EC 5.1.3.2). Catalysed by UDP-glucose 4-epimerase: LH506_06525, galE (LH506_08105).
* D-Glucosamine 6-phosphate => D-Fructose 6-phosphate. D-Glucosamine 6-phosphate + H2O <=> D-Fructose 6-phosphate + Ammonia (R00765, EC 3.5.99.6). Catalysed by glucosamine-6-phosphate deaminase: nagB (LH506_00940).
* N-Acetyl-D-glucosamine 6-phosphate => D-Glucosamine 6-phosphate. N-Acetyl-D-glucosamine 6-phosphate + H2O <=> D-Glucosamine 6-phosphate + Acetate (R02059, EC 3.5.1.25). Catalysed by N-acetylglucosamine-6-phosphate deacetylase: nagA (LH506_00885).
* N-Acetyl-D-glucosamine => N-Acetyl-D-glucosamine 6-phosphate. Protein N(pi)-phospho-L-histidine + N-Acetyl-D-glucosamine <=> Protein histidine + N-Acetyl-D-glucosamine 6-phosphate (R05199, EC 2.7.1.193). Catalysed by sugar PTS system EIIA component: LH506_00220, LH506_06865, LH506_08930; N-acetylglucosamine PTS system EIICBA or EIICB component: LH506_05770.
* Chitobiose => N-Acetyl-D-glucosamine. Chitobiose + H2O <=> 2 N-Acetyl-D-glucosamine (R00022, EC 3.2.1.52). Catalysed by hexosaminidase: LH506_08265.
* N-Acetylmuramic acid 6-phosphate <=> N-Acetyl-D-glucosamine 6-phosphate. (R)-Lactate + N-Acetyl-D-glucosamine 6-phosphate <=> N-Acetylmuramic acid 6-phosphate + H2O (R08555, EC 4.2.1.126). Catalysed by N-acetylmuramic acid 6-phosphate etherase: murQ (LH506_00715).
* N-Acetylmuramate => N-Acetylmuramic acid 6-phosphate. N-Acetylmuramate + Protein N(pi)-phospho-L-histidine <=> N-Acetylmuramic acid 6-phosphate + Protein histidine (R08559, EC 2.7.1.192). Catalysed by sugar PTS system EIIA component: LH506_00220, LH506_06865, LH506_08930.
* alpha-D-Glucose 6-phosphate <=> beta-D-Fructose 6-phosphate (R02740, EC 5.3.1.9). Catalysed by glucose-6-phosphate isomerase: LH506_04315.
* alpha-D-Glucose 6-phosphate <=> D-Fructose 6-phosphate (R13199, EC 5.3.1.9). Catalysed by glucose-6-phosphate isomerase: LH506_04315.
* D-Mannose => D-Mannose 6-phosphate. Protein N(pi)-phospho-L-histidine + D-Mannose <=> Protein histidine + D-Mannose 6-phosphate (R02630, EC 2.7.1.191). Catalysed by mannose PTS system EIIA component: LH506_01065, LH506_03355; mannose PTS system EIIAB component: LH506_01070, manX (LH506_04595); mannose PTS system EIIC component: LH506_04600; mannose PTS system EIID component: LH506_04605.
* D-Fructose => D-Fructose 6-phosphate. ATP + D-Fructose <=> ADP + D-Fructose 6-phosphate (R00760, EC 2.7.1.4). Catalysed by fructokinase: LH506_03390, LH506_03580, LH506_08210.
* D-Glucose => alpha-D-Glucose 6-phosphate. Protein N(pi)-phospho-L-histidine + D-Glucose <=> Protein histidine + alpha-D-Glucose 6-phosphate (R02738, EC 2.7.1.199). Catalysed by sugar PTS system EIIA component: LH506_00220, LH506_06865, LH506_08930.

## Modules complete in this genome
* UDP-Glc biosynthesis, Glc => UDP-Glc (M00549)
* UDP-Gal biosynthesis, Gal => UDP-Gal (M00554)
* UDP-GlcNAc biosynthesis, prokaryotes, Fru-6P => UDP-GlcNAc (M00909)
* UDP-MurNAc biosynthesis, Fru-6P => UDP-MurNAc (M00995)
